5-phospho-alpha-D-ribose 1-diphosphate biosynthesis in Arthrobacter cupressi

Class: Metabolic intermediate biosynthesis. Proteins placed by automatic annotation (unreviewed entries).

Sub-pathway: 5-phospho-alpha-D-ribose 1-diphosphate from D-ribose 5-phosphate (route I)
Step 1 of 1: ribose-phosphate diphosphokinase (EC 2.7.6.1). Genes: prs (SAMN05216555_101380, A0A1G8IWV1)
  D-ribose 5-phosphate + ATP = 5-phospho-alpha-D-ribose 1-diphosphate + AMP + H(+) [RHEA:15609]
